Pathway: Galactose metabolism - Bathymodiolus thermophilus thioautotrophic gill symbiont
KEGG pathway bthg00052
Organism: Bathymodiolus thermophilus thioautotrophic gill symbiont (Prokaryotes > Bacteria > other Gammaproteobacteria > unclassified Gammaproteobacteria)
The steps and any description are KEGG's general ones. This genome's genes are matched to them by orthology.
Class: Metabolism > Carbohydrate metabolism

Reactions:
  D-Tagatose 6-phosphate <=> D-Tagatose 1,6-bisphosphate. D-Tagatose 6-phosphate + ATP <=> D-Tagatose 1,6-bisphosphate + ADP (R03236, EC 2.7.1.11). Catalysed by ATP-dependent phosphofructokinase / diphosphate-dependent phosphofructokinase: MS2017_2038.
  D-Glucose 1-phosphate <=> UDP-glucose. UTP + D-Glucose 1-phosphate <=> Diphosphate + UDP-glucose (R00289, EC 2.7.7.9). Catalysed by UTP--glucose-1-phosphate uridylyltransferase: MS2017_1771.
  D-Glucose 1-phosphate <=> alpha-D-Glucose 6-phosphate (R00959, EC 5.4.2.2). Catalysed by phosphomannomutase / phosphoglucomutase: MS2017_0894.
